Organism: Mus musculus (translated from human by orthology)

Regulation collected from pathway and interaction resources:
1. Atm (Serine-protein kinase ATM) acts on [this gene product] [SPIKE; PMID 17525332]
2. Phosphorylation at Tyr127 by Lyn [PhosphoSite]
3. Phosphorylation at Tyr557 by Lyn [PhosphoSite]
4. Binding partners, no direction known: Gadd45g [HuRI, IntAct; PMID 25416956, 31515488, 32296183]

Target: Afap1l1
Identifier: Q8BZI0
Protein name: Actin filament-associated protein 1-like 1